Clusters of the STRING functional association network
Organism: Ligilactobacillus acidipiscis

Mixed, incl. Reproduction, and Thylakoid: SFV40199.1, SFV40797.1, SFV40798.1, SFV40799.1, sepF, ftsZ, ftsA, divIB, ftsL, rsmH, mraZ
Reproduction, and Thylakoid: SFV40798.1, SFV40799.1, sepF, ftsZ, ftsA
Cell division site, and rRNA base methylation: SFV40199.1, divIB, ftsL, rsmH, mraZ
Cell morphogenesis, and Regulation of cell shape: SFV40817.1, minC, SFV40819.1, SFV40820.1, SFV40821.1, radC, rodA, SFV40887.1, SFV40963.1, SFV41505.1
Cell shape determining protein MreB, and Cell cycle protein: SFV40821.1, rodA, SFV40887.1, SFV40963.1, SFV41505.1
Mixed, incl. Side of membrane, and Regulation of cellular component biogenesis: SFV40817.1, minC, SFV40819.1, SFV40820.1, radC
Mixed, incl. Response to bacterium, and ABC transporter, lipoprotein release, LolD-like: BQ5903_RS02410, SFV39909.1, ftsE, SFV40249.1, SFV40342.1, SFV40583.1, SFV40639.1, SFV41131.1, SFV41133.1, ftsE-2, SFV41332.1, SFV41370.1
Response to bacterium, and Peptidase M50: BQ5903_RS02410, SFV39909.1, SFV40342.1, SFV40583.1, SFV40639.1, SFV41131.1, SFV41370.1
Alanine, aspartate and glutamate metabolism, and MurE/MurF, N-terminal: SFV40227.1, SFV41368.1, SFV41506.1, SFV41507.1, murE
